Peptidoglycan recycling in Primorskyibacter flagellatus

Class: Cell wall biogenesis. Proteins placed by automatic annotation (unreviewed entries).

Member: anhydro-N-acetylmuramic acid kinase (EC 2.7.1.170). Genes: anmK (SAMN06295998_101198, A0A1W1Z392)
  1,6-anhydro-N-acetyl-beta-muramate + ATP + H2O = N-acetyl-D-muramate 6-phosphate + ADP + H(+) [RHEA:24952]
